One subsystem of AGORA2 Lachnospiraceae nov ERR1022303, a genome-scale metabolic model of Lachnospiraceae nov ERR1022303, version 2.01: 163 reactions and 21 genes (part 1 of 2).
Reactions are grouped by the subsystem they have in other AGORA2 strains.

1. 1,3-propanediol dehydrogenase, reversible, EC 1.1.1.202
   3-Hydroxypropanal + proton + Nicotinamide adenine dinucleotide - reduced <=> Propane-1,3-diol + Nicotinamide adenine dinucleotide  (cytoplasm)
   Genes: ERR1022303.contigs.RAST.CDS.1696

2. 14-methyl-hexa-decanoyl-ACP[acyl-carrier-protein] transferase, EC 2.3.1.180
   14-methyl-hexa-decanoyl-ACP + Coenzyme A <=> acyl carrier protein + fa12coa,Anteiso-C17:0 CoA Anteisoheptadecanoyl-CoA  (cytoplasm)
   Genes: ERR1022303.contigs.RAST.CDS.1403

3. 2-methylbutanoyl-CoA[acyl-carrier-protein] transferase, EC 2.3.1.180
   2-methylbutanoyl-CoA(4-) + acyl carrier protein <=> 2-methylbutanoyl-ACP,2-methylbutyryl-ACP + Coenzyme A  (cytoplasm)
   Genes: ERR1022303.contigs.RAST.CDS.1403

4. 12-methyl-tetra-decanoyl-ACP[acyl-carrier-protein] transferase, EC 2.3.1.180
   12-methyl-tetra-decanoyl-ACP + Coenzyme A <=> acyl carrier protein + fa4coa,Anteiso-C15:0 CoA Anteisopentadecanoyl-CoA  (cytoplasm)
   Genes: ERR1022303.contigs.RAST.CDS.1403

5. 2-methylpropionyl-CoA[acyl-carrier-protein] transferase, EC 2.3.1.180
   acyl carrier protein + isobutyryl-CoA(4-) <=> 2-methylpropionyl-ACP,isobutyryl-ACP + Coenzyme A  (cytoplasm)
   Genes: ERR1022303.contigs.RAST.CDS.1403

6. 14-methyl-pentadecanoyl-ACP[acyl-carrier-protein] transferase, EC 2.3.1.180
   14-methyl-pentadecanoyl-ACP + Coenzyme A <=> acyl carrier protein + fa6coa,Iso-C16:0 CoA Isohexadecanoyl-CoA  (cytoplasm)
   Genes: ERR1022303.contigs.RAST.CDS.1403

7. 15-methyl-hexa-decanoyl-ACP[acyl-carrier-protein] transferase, EC 2.3.1.180
   15-methyl-hexa-decanoyl-ACP + Coenzyme A <=> acyl carrier protein + fa11coa, Iso-C17:0 CoA Isoheptadecanoyl-CoA  (cytoplasm)
   Genes: ERR1022303.contigs.RAST.CDS.1403

8. 13-methyl-tetra-decanoyl-ACP[acyl-carrier-protein] transferase, EC 2.3.1.180
   13-methyl-tetra-decanoyl-ACP + Coenzyme A <=> acyl carrier protein + fa3coa,Iso-C15:0 CoA Isopentadecanoyl-CoA  (cytoplasm)
   Genes: ERR1022303.contigs.RAST.CDS.1403

9. 12-methyl-tridecanoyl-ACP[acyl-carrier-protein] transferase, EC 2.3.1.180
   12-methyl-tridecanoyl-ACP + Coenzyme A <=> acyl carrier protein + fa1coa,Iso-C14:0 CoA Isotetradecanoyl-CoA  (cytoplasm)
   Genes: ERR1022303.contigs.RAST.CDS.1403

10. 3-methylbutanoyl-CoA[acyl-carrier-protein] transferase, EC 2.3.1.180
   acyl carrier protein + Isovaleryl-CoA <=> 3-methylbutanoyl-ACP,isovaleryl-ACP + Coenzyme A  (cytoplasm)
   Genes: ERR1022303.contigs.RAST.CDS.1403

11. hexadecanoyl-ACP[acyl-carrier-protein] transferase, EC 2.3.1.180
   Coenzyme A + Palmitoyl-ACP (n-C16:0ACP) <=> acyl carrier protein + Palmitoyl-CoA (n-C16:0CoA)  (cytoplasm)
   Genes: ERR1022303.contigs.RAST.CDS.1403

12. stearyl-ACP[acyl-carrier-protein] transferase, EC 2.3.1.180
   Coenzyme A + Octadecanoyl-ACP (n-C18:0ACP) <=> acyl carrier protein + Stearoyl-CoA (n-C18:0CoA)  (cytoplasm)
   Genes: ERR1022303.contigs.RAST.CDS.1403

13. tetradecanoyl-ACP[acyl-carrier-protein] transferase, EC 2.3.1.180
   Coenzyme A + Myristoyl-ACP (n-C14:0ACP) <=> acyl carrier protein + Tetradecanoyl-CoA (n-C14:0CoA)  (cytoplasm)
   Genes: ERR1022303.contigs.RAST.CDS.1403

14. myristoyl-1-acylglycerol-3-phosphate O-acyltransferase, EC 2.3.1.51
   1-tetradecanoyl-sn-glycerol 3-phosphate + Tetradecanoyl-CoA (n-C14:0CoA) => Coenzyme A + 1,2-ditetradecanoyl-sn-glycerol 3-phosphate  (cytoplasm)
   Genes: ERR1022303.contigs.RAST.CDS.1712

15. CDP-diacylglycerol synthetase (n-C14:0), EC 2.7.7.41
   CTP + proton + 1,2-ditetradecanoyl-sn-glycerol 3-phosphate => CDP-1,2-ditetradecanoylglycerol + Diphosphate  (cytoplasm)
   Genes: ERR1022303.contigs.RAST.CDS.1412

16. Phosphatidylglycerol synthase (n-C14:0), EC 2.7.8.5
   CDP-1,2-ditetradecanoylglycerol + Glycerol 3-phosphate => CMP + proton + Phosphatidylglycerophosphate (ditetradecanoyl, n-C14:0)  (cytoplasm)
   Genes: ERR1022303.contigs.RAST.CDS.2155 or ERR1022303.contigs.RAST.CDS.1583

17. phosphatidylglycerol phosphate phosphatase (n-C14:0), EC 3.1.3.27
   Water + Phosphatidylglycerophosphate (ditetradecanoyl, n-C14:0) => Phosphatidylglycerol (ditetradecanoyl, n-C14:0) + hydrogenphosphate  (cytoplasm)
   Genes: ERR1022303.contigs.RAST.CDS.2777 or ERR1022303.contigs.RAST.CDS.2028

18. myristoyl-cardiolipin synthase, EC 2.7.8.-
   2 Phosphatidylglycerol (ditetradecanoyl, n-C14:0) <=> cardiolipin (tetratetradecanoyl, n-C14:0) + Glycerol  (cytoplasm)
   Genes: ERR1022303.contigs.RAST.CDS.1418 or ERR1022303.contigs.RAST.CDS.1578

19. palmitoyl-cardiolipin synthase, EC 2.7.8.-
   2 Phosphatidylglycerol (dihexadecanoyl, n-C16:0) <=> cardiolipin (tetrahexadecanoyl, n-C16:0) + Glycerol  (cytoplasm)
   Genes: ERR1022303.contigs.RAST.CDS.1418 or ERR1022303.contigs.RAST.CDS.1578

20. stearoyl-cardiolipin synthase, EC 2.7.8.-
   2 Phosphatidylglycerol (dioctadecanoyl, n-C18:0) <=> cardiolipin (tetraoctadecanoyl, n-C18:0) + Glycerol  (cytoplasm)
   Genes: ERR1022303.contigs.RAST.CDS.1418 or ERR1022303.contigs.RAST.CDS.1578

21. anteisopentadecanoyl-cardiolipin synthase, EC 2.7.8.-
   2 Phosphatidylglycerol (12-methyl-tetradecanoyl, anteiso-C15) <=> cardiolipin (12-methyl-tetradecanoyl, anteiso-C15) + Glycerol  (cytoplasm)
   Genes: ERR1022303.contigs.RAST.CDS.1578 or ERR1022303.contigs.RAST.CDS.1418

22. anteisoheptadecanoyl-cardiolipin synthase, EC 2.7.8.-
   2 Phosphatidylglycerol (14-methyl-hexadecanoyl, anteiso-C17) <=> cardiolipin (14-methyl-hexadecanoyl, anteiso-C17) + Glycerol  (cytoplasm)
   Genes: ERR1022303.contigs.RAST.CDS.1418 or ERR1022303.contigs.RAST.CDS.1578

23. isotetradecanoyl-cardiolipin synthase, EC 2.7.8.-
   2 Phosphatidylglycerol (12-methyltridecanoyl, iso-C14) <=> cardiolipin (12-methyl-tridecanoyl, iso-C14) + Glycerol  (cytoplasm)
   Genes: ERR1022303.contigs.RAST.CDS.1418 or ERR1022303.contigs.RAST.CDS.1578

24. isopentadecanoyl-cardiolipin synthase, EC 2.7.8.-
   2 Phosphatidylglycerol (13-methyltetradecanoyl, iso-C15) <=> cardiolipin (13-methyl-tetradecanoyl, iso-C15) + Glycerol  (cytoplasm)
   Genes: ERR1022303.contigs.RAST.CDS.1418 or ERR1022303.contigs.RAST.CDS.1578

25. isohexadecanoyl-cardiolipin synthase, EC 2.7.8.-
   2 Phosphatidylglycerol (14-methylpentadecanoyl, iso-C16) <=> cardiolipin (14-methyl-pentadecanoyl, iso-C16) + Glycerol  (cytoplasm)
   Genes: ERR1022303.contigs.RAST.CDS.1418 or ERR1022303.contigs.RAST.CDS.1578

26. isoheptadecanoyl-cardiolipin synthase, EC 2.7.8.-
   2 Phosphatidylglycerol (15-methyl-hexadecanoyl, iso-C17) <=> cardiolipin (15-methyl-hexadecanoyl, iso-C17) + Glycerol  (cytoplasm)
   Genes: ERR1022303.contigs.RAST.CDS.1578 or ERR1022303.contigs.RAST.CDS.1418

27. Glycerol dehydrogenase, EC 1.1.1.6
   Glycerol + Nicotinamide adenine dinucleotide => glycerone + proton + Nicotinamide adenine dinucleotide - reduced  (cytoplasm)
   Genes: ERR1022303.contigs.RAST.CDS.3198 or ERR1022303.contigs.RAST.CDS.1278

28. Glycerol Kinase, EC 2.7.1.30
   ATP + Glycerol => ADP + Glycerol 3-phosphate + proton  (cytoplasm)
   Genes: ERR1022303.contigs.RAST.CDS.1718 or ERR1022303.contigs.RAST.CDS.2195 or ERR1022303.contigs.RAST.CDS.560

29. glycerol-3-phosphate acyltransferase (C12:0), EC 2.3.1.15
   Dodecanoyl-ACP (n-C12:0ACP) + Glycerol 3-phosphate => 1-acyl-sn-glycerol 3-phosphate(2-) + acyl carrier protein  (cytoplasm)
   Genes: ERR1022303.contigs.RAST.CDS.1331 and ERR1022303.contigs.RAST.CDS.136

30. 1-tetradecanoyl-sn-glycerol 3-phosphate O-acyltransferase (n-C12:0), EC 2.3.1.51
   1-acyl-sn-glycerol 3-phosphate(2-) + Dodecanoyl-ACP (n-C12:0ACP) => acyl carrier protein + 1,2-didodecanoyl-sn-glycerol 3-phosphate  (cytoplasm)
   Genes: ERR1022303.contigs.RAST.CDS.1712

31. CDP-diacylglycerol synthetase (n-C12:0), EC 2.7.7.41
   CTP + proton + 1,2-didodecanoyl-sn-glycerol 3-phosphate => CDP-1,2-didodecanoylglycerol + Diphosphate  (cytoplasm)
   Genes: ERR1022303.contigs.RAST.CDS.1412

32. Phosphatidylglycerol synthase (n-C12:0), EC 2.7.8.5
   CDP-1,2-didodecanoylglycerol + Glycerol 3-phosphate => CMP + proton + Phosphatidylglycerophosphate (didodecanoyl, n-C12:0)  (cytoplasm)
   Genes: ERR1022303.contigs.RAST.CDS.2155 or ERR1022303.contigs.RAST.CDS.1583

33. phosphatidylglycerol phosphate phosphatase (n-C14:0), EC 3.1.3.27
   Water + Phosphatidylglycerophosphate (didodecanoyl, n-C12:0) => Phosphatidylglycerol (didodecanoyl, n-C12:0) + hydrogenphosphate  (cytoplasm)
   Genes: ERR1022303.contigs.RAST.CDS.2028 or ERR1022303.contigs.RAST.CDS.2777

34. Phosphatidylserine syntase (n-C12:0), EC 2.7.8.8
   CDP-1,2-didodecanoylglycerol + L-serine => CMP + proton + phosphatidylserine (didodecanoyl, n-C12:0)  (cytoplasm)
   Genes: ERR1022303.contigs.RAST.CDS.1844

35. Phosphatidylserine decarboxylase (n-C12:0), EC 4.1.1.65
   proton + phosphatidylserine (didodecanoyl, n-C12:0) => Carbon dioxide + phosphatidylethanolamine (didodecanoyl, n-C12:0)  (cytoplasm)
   Genes: ERR1022303.contigs.RAST.CDS.1843

36. Lysophospholipase L1 (2-acylglycerophosphotidate, n-C12:0), EC 3.1.1.5
   1-acyl-sn-glycerol 3-phosphate(2-) + Water => laurate + Glycerol 3-phosphate + proton  (cytoplasm)
   Genes: ERR1022303.contigs.RAST.CDS.2322

37. glycerol-3-phosphate acyltransferase (C14:0), EC 2.3.1.15
   Glycerol 3-phosphate + Myristoyl-ACP (n-C14:0ACP) => 1-tetradecanoyl-sn-glycerol 3-phosphate + acyl carrier protein  (cytoplasm)
   Genes: ERR1022303.contigs.RAST.CDS.1331 and ERR1022303.contigs.RAST.CDS.136

38. 1-tetradecanoyl-sn-glycerol 3-phosphate O-acyltransferase (n-C14:0), EC 2.3.1.51
   1-tetradecanoyl-sn-glycerol 3-phosphate + Myristoyl-ACP (n-C14:0ACP) => acyl carrier protein + 1,2-ditetradecanoyl-sn-glycerol 3-phosphate  (cytoplasm)
   Genes: ERR1022303.contigs.RAST.CDS.1712

39. Lysophospholipase L1 (2-acylglycerophosphotidate, n-C14:0), EC 3.1.1.5
   1-tetradecanoyl-sn-glycerol 3-phosphate + Water => Glycerol 3-phosphate + proton + tetradecanoate (n-C14:0)  (cytoplasm)
   Genes: ERR1022303.contigs.RAST.CDS.2322

40. glycerol-3-phosphate acyltransferase (C14:1), EC 2.3.1.15
   Glycerol 3-phosphate + cis-tetradec-7-enoyl-[acyl-carrier protein] (n-C14:1) => 1-tetradec-7-enoyl-sn-glycerol 3-phosphate + acyl carrier protein  (cytoplasm)
   Genes: ERR1022303.contigs.RAST.CDS.136 and ERR1022303.contigs.RAST.CDS.1331

41. 1-tetradec-7-enoyl-sn-glycerol 3-phosphate O-acyltransferase (n-C14:1), EC 2.3.1.51
   1-tetradec-7-enoyl-sn-glycerol 3-phosphate + cis-tetradec-7-enoyl-[acyl-carrier protein] (n-C14:1) => acyl carrier protein + 1,2-ditetradec-7-enoyl-sn-glycerol 3-phosphate  (cytoplasm)
   Genes: ERR1022303.contigs.RAST.CDS.1712

42. CDP-diacylglycerol synthetase (n-C14:1), EC 2.7.7.41
   CTP + proton + 1,2-ditetradec-7-enoyl-sn-glycerol 3-phosphate => CDP-1,2-ditetradec-7-enoylglycerol + Diphosphate  (cytoplasm)
   Genes: ERR1022303.contigs.RAST.CDS.1412

43. Phosphatidylglycerol synthase (n-C14:1), EC 2.7.8.5
   CDP-1,2-ditetradec-7-enoylglycerol + Glycerol 3-phosphate => CMP + proton + Phosphatidylglycerophosphate (ditetradec-7-enoyl, n-C14:1)  (cytoplasm)
   Genes: ERR1022303.contigs.RAST.CDS.2155 or ERR1022303.contigs.RAST.CDS.1583

44. phosphatidylglycerol phosphate phosphatase (n-C14:1), EC 3.1.3.27
   Water + Phosphatidylglycerophosphate (ditetradec-7-enoyl, n-C14:1) => Phosphatidylglycerol (ditetradec-7-enoyl, n-C14:1) + hydrogenphosphate  (cytoplasm)
   Genes: ERR1022303.contigs.RAST.CDS.2028 or ERR1022303.contigs.RAST.CDS.2777

45. Phosphatidylserine syntase (n-C14:1), EC 2.7.8.8
   CDP-1,2-ditetradec-7-enoylglycerol + L-serine => CMP + proton + phosphatidylserine (ditetradec-7-enoyl, n-C14:1)  (cytoplasm)
   Genes: ERR1022303.contigs.RAST.CDS.1844

46. Phosphatidylserine decarboxylase (n-C14:1), EC 4.1.1.65
   proton + phosphatidylserine (ditetradec-7-enoyl, n-C14:1) => Carbon dioxide + phosphatidylethanolamine (ditetradec-7-enoyl, n-C14:1)  (cytoplasm)
   Genes: ERR1022303.contigs.RAST.CDS.1843

47. Lysophospholipase L1 (2-acylglycerophosphotidate, n-C14:1), EC 3.1.1.5
   1-tetradec-7-enoyl-sn-glycerol 3-phosphate + Water => Glycerol 3-phosphate + proton + tetradecenoate (n-C14:1)  (cytoplasm)
   Genes: ERR1022303.contigs.RAST.CDS.2322

48. glycerol-3-phosphate acyltransferase (C16:0), EC 2.3.1.15
   Glycerol 3-phosphate + Palmitoyl-ACP (n-C16:0ACP) => 1-hexadecanoyl-sn-glycerol 3-phosphate + acyl carrier protein  (cytoplasm)
   Genes: ERR1022303.contigs.RAST.CDS.136 and ERR1022303.contigs.RAST.CDS.1331

49. palmitoyl-1-acylglycerol-3-phosphate O-acyltransferase, EC 2.3.1.51
   1-hexadecanoyl-sn-glycerol 3-phosphate + Palmitoyl-CoA (n-C16:0CoA) => Coenzyme A + 1,2-dihexadecanoyl-sn-glycerol 3-phosphate  (cytoplasm)
   Genes: ERR1022303.contigs.RAST.CDS.1712

50. CDP-diacylglycerol synthetase (n-C16:0), EC 2.7.7.41
   CTP + proton + 1,2-dihexadecanoyl-sn-glycerol 3-phosphate => CDP-1,2-dihexadecanoylglycerol + Diphosphate  (cytoplasm)
   Genes: ERR1022303.contigs.RAST.CDS.1412

51. Phosphatidylglycerol synthase (n-C16:0), EC 2.7.8.5
   CDP-1,2-dihexadecanoylglycerol + Glycerol 3-phosphate => CMP + proton + Phosphatidylglycerophosphate (dihexadecanoyl, n-C16:0)  (cytoplasm)
   Genes: ERR1022303.contigs.RAST.CDS.2155 or ERR1022303.contigs.RAST.CDS.1583

52. phosphatidylglycerol phosphate phosphatase (n-C16:0), EC 3.1.3.27
   Water + Phosphatidylglycerophosphate (dihexadecanoyl, n-C16:0) => Phosphatidylglycerol (dihexadecanoyl, n-C16:0) + hydrogenphosphate  (cytoplasm)
   Genes: ERR1022303.contigs.RAST.CDS.2777 or ERR1022303.contigs.RAST.CDS.2028

53. Phosphatidylserine syntase (n-C16:0), EC 2.7.8.8
   CDP-1,2-dihexadecanoylglycerol + L-serine => CMP + proton + phosphatidylserine (dihexadecanoyl, n-C16:0)  (cytoplasm)
   Genes: ERR1022303.contigs.RAST.CDS.1844

54. Phosphatidylserine decarboxylase (n-C16:0), EC 4.1.1.65
   proton + phosphatidylserine (dihexadecanoyl, n-C16:0) => Carbon dioxide + phosphatidylethanolamine (dihexadecanoyl, n-C16:0)  (cytoplasm)
   Genes: ERR1022303.contigs.RAST.CDS.1843

55. 1-hexadecanoyl-sn-glycerol 3-phosphate O-acyltransferase (n-C16:0), EC 2.3.1.51
   1-hexadecanoyl-sn-glycerol 3-phosphate + Palmitoyl-ACP (n-C16:0ACP) => acyl carrier protein + 1,2-dihexadecanoyl-sn-glycerol 3-phosphate  (cytoplasm)
   Genes: ERR1022303.contigs.RAST.CDS.1712

56. Lysophospholipase L1 (2-acylglycerophosphotidate, n-C16:0), EC 3.1.1.5
   1-hexadecanoyl-sn-glycerol 3-phosphate + Water => Glycerol 3-phosphate + proton + Hexadecanoate (n-C16:0)  (cytoplasm)
   Genes: ERR1022303.contigs.RAST.CDS.2322

57. glycerol-3-phosphate acyltransferase (C16:1), EC 2.3.1.15
   Glycerol 3-phosphate + cis-hexadec-9-enoyl-[acyl-carrier protein] (n-C16:1) => 1-hexadec-9-enoyl-sn-glycerol 3-phosphate + acyl carrier protein  (cytoplasm)
   Genes: ERR1022303.contigs.RAST.CDS.136 and ERR1022303.contigs.RAST.CDS.1331

58. 1-hexadec-7-enoyl-sn-glycerol 3-phosphate O-acyltransferase (n-C16:1), EC 2.3.1.51
   1-hexadec-9-enoyl-sn-glycerol 3-phosphate + cis-hexadec-9-enoyl-[acyl-carrier protein] (n-C16:1) => acyl carrier protein + 1,2-dihexadec-9-enoyl-sn-glycerol 3-phosphate  (cytoplasm)
   Genes: ERR1022303.contigs.RAST.CDS.1712

59. CDP-diacylglycerol synthetase (n-C16:1), EC 2.7.7.41
   CTP + proton + 1,2-dihexadec-9-enoyl-sn-glycerol 3-phosphate => CDP-1,2-dihexadec-9-enoylglycerol + Diphosphate  (cytoplasm)
   Genes: ERR1022303.contigs.RAST.CDS.1412

60. Phosphatidylglycerol synthase (n-C16:1), EC 2.7.8.5
   CDP-1,2-dihexadec-9-enoylglycerol + Glycerol 3-phosphate => CMP + proton + Phosphatidylglycerophosphate (dihexadec-9-enoyl, n-C16:1)  (cytoplasm)
   Genes: ERR1022303.contigs.RAST.CDS.2155 or ERR1022303.contigs.RAST.CDS.1583

61. phosphatidylglycerol phosphate phosphatase (n-C16:1), EC 3.1.3.27
   Water + Phosphatidylglycerophosphate (dihexadec-9-enoyl, n-C16:1) => Phosphatidylglycerol (dihexadec-9-enoyl, n-C16:1) + hydrogenphosphate  (cytoplasm)
   Genes: ERR1022303.contigs.RAST.CDS.2028 or ERR1022303.contigs.RAST.CDS.2777

62. Phosphatidylserine syntase (n-C16:1), EC 2.7.8.8
   CDP-1,2-dihexadec-9-enoylglycerol + L-serine => CMP + proton + phosphatidylserine (dihexadec-9-enoyl, n-C16:1)  (cytoplasm)
   Genes: ERR1022303.contigs.RAST.CDS.1844

63. Phosphatidylserine decarboxylase (n-C16:1), EC 4.1.1.65
   proton + phosphatidylserine (dihexadec-9-enoyl, n-C16:1) => Carbon dioxide + phosphatidylethanolamine (dihexadec-9enoyl, n-C16:1)  (cytoplasm)
   Genes: ERR1022303.contigs.RAST.CDS.1843

64. Lysophospholipase L1 (2-acylglycerophosphotidate, n-C16:1), EC 3.1.1.5
   1-hexadec-9-enoyl-sn-glycerol 3-phosphate + Water => Glycerol 3-phosphate + proton + Hexadecenoate (n-C16:1)  (cytoplasm)
   Genes: ERR1022303.contigs.RAST.CDS.2322

65. glycerol-3-phosphate acyltransferase (C18:0), EC 2.3.1.15
   Glycerol 3-phosphate + Octadecanoyl-ACP (n-C18:0ACP) => 1-octadecanoyl-sn-glycerol 3-phosphate + acyl carrier protein  (cytoplasm)
   Genes: ERR1022303.contigs.RAST.CDS.1331 and ERR1022303.contigs.RAST.CDS.136

66. stearoyl-1-acylglycerol-3-phosphate O-acyltransferase, EC 2.3.1.51
   1-octadecanoyl-sn-glycerol 3-phosphate + Stearoyl-CoA (n-C18:0CoA) => Coenzyme A + 1,2-dioctadecanoyl-sn-glycerol 3-phosphate  (cytoplasm)
   Genes: ERR1022303.contigs.RAST.CDS.1712

67. CDP-diacylglycerol synthetase (n-C18:0), EC 2.7.7.41
   CTP + proton + 1,2-dioctadecanoyl-sn-glycerol 3-phosphate => CDP-1,2-dioctadecanoylglycerol + Diphosphate  (cytoplasm)
   Genes: ERR1022303.contigs.RAST.CDS.1412

68. Phosphatidylglycerol synthase (n-C18:0), EC 2.7.8.5
   CDP-1,2-dioctadecanoylglycerol + Glycerol 3-phosphate => CMP + proton + Phosphatidylglycerophosphate (dioctadecanoyl, n-C18:0)  (cytoplasm)
   Genes: ERR1022303.contigs.RAST.CDS.1583 or ERR1022303.contigs.RAST.CDS.2155

69. phosphatidylglycerol phosphate phosphatase (n-C18:0), EC 3.1.3.27
   Water + Phosphatidylglycerophosphate (dioctadecanoyl, n-C18:0) => Phosphatidylglycerol (dioctadecanoyl, n-C18:0) + hydrogenphosphate  (cytoplasm)
   Genes: ERR1022303.contigs.RAST.CDS.2028 or ERR1022303.contigs.RAST.CDS.2777

70. Phosphatidylserine syntase (n-C18:0), EC 2.7.8.8
   CDP-1,2-dioctadecanoylglycerol + L-serine => CMP + proton + phosphatidylserine (dioctadecanoyl, n-C18:0)  (cytoplasm)
   Genes: ERR1022303.contigs.RAST.CDS.1844

71. Phosphatidylserine decarboxylase (n-C18:0), EC 4.1.1.65
   proton + phosphatidylserine (dioctadecanoyl, n-C18:0) => Carbon dioxide + phosphatidylethanolamine (dioctadecanoyl, n-C18:0)  (cytoplasm)
   Genes: ERR1022303.contigs.RAST.CDS.1843

72. 1-octadecanoyl-sn-glycerol 3-phosphate O-acyltransferase (n-C18:0), EC 2.3.1.51
   1-octadecanoyl-sn-glycerol 3-phosphate + Octadecanoyl-ACP (n-C18:0ACP) => acyl carrier protein + 1,2-dioctadecanoyl-sn-glycerol 3-phosphate  (cytoplasm)
   Genes: ERR1022303.contigs.RAST.CDS.1712

73. Lysophospholipase L1 (2-acylglycerophosphotidate, n-C18:0), EC 3.1.1.5
   1-octadecanoyl-sn-glycerol 3-phosphate + Water => Glycerol 3-phosphate + proton + octadecanoate (n-C18:0)  (cytoplasm)
   Genes: ERR1022303.contigs.RAST.CDS.2322

74. glycerol-3-phosphate acyltransferase (C18:1), EC 2.3.1.15
   Glycerol 3-phosphate + cis-octadec-11-enoyl-[acyl-carrier protein] (n-C18:1) => 1-octadec-11-enoyl-sn-glycerol 3-phosphate + acyl carrier protein  (cytoplasm)
   Genes: ERR1022303.contigs.RAST.CDS.1331 and ERR1022303.contigs.RAST.CDS.136

75. 1-octadec-7-enoyl-sn-glycerol 3-phosphate O-acyltransferase (n-C18:1), EC 2.3.1.51
   1-octadec-11-enoyl-sn-glycerol 3-phosphate + cis-octadec-11-enoyl-[acyl-carrier protein] (n-C18:1) => acyl carrier protein + 1,2-dioctadec-11-enoyl-sn-glycerol 3-phosphate  (cytoplasm)
   Genes: ERR1022303.contigs.RAST.CDS.1712

76. CDP-diacylglycerol synthetase (n-C18:1), EC 2.7.7.41
   CTP + proton + 1,2-dioctadec-11-enoyl-sn-glycerol 3-phosphate => CDP-1,2-dioctadec-11-enoylglycerol + Diphosphate  (cytoplasm)
   Genes: ERR1022303.contigs.RAST.CDS.1412

77. Phosphatidylglycerol synthase (n-C18:1), EC 2.7.8.5
   CDP-1,2-dioctadec-11-enoylglycerol + Glycerol 3-phosphate => CMP + proton + Phosphatidylglycerophosphate (dioctadec-11-enoyl, n-C18:1)  (cytoplasm)
   Genes: ERR1022303.contigs.RAST.CDS.1583 or ERR1022303.contigs.RAST.CDS.2155

78. phosphatidylglycerol phosphate phosphatase (n-C18:1), EC 3.1.3.27
   Water + Phosphatidylglycerophosphate (dioctadec-11-enoyl, n-C18:1) => Phosphatidylglycerol (dioctadec-11-enoyl, n-C18:1) + hydrogenphosphate  (cytoplasm)
   Genes: ERR1022303.contigs.RAST.CDS.2777 or ERR1022303.contigs.RAST.CDS.2028

79. Phosphatidylserine syntase (n-C18:1), EC 2.7.8.8
   CDP-1,2-dioctadec-11-enoylglycerol + L-serine => CMP + proton + phosphatidylserine (dioctadec-11-enoyl, n-C18:1)  (cytoplasm)
   Genes: ERR1022303.contigs.RAST.CDS.1844

80. Phosphatidylserine decarboxylase (n-C18:1), EC 4.1.1.65
   proton + phosphatidylserine (dioctadec-11-enoyl, n-C18:1) => Carbon dioxide + phosphatidylethanolamine (dioctadec-11-enoyl, n-C18:1)  (cytoplasm)
   Genes: ERR1022303.contigs.RAST.CDS.1843

81. Lysophospholipase L1 (2-acylglycerophosphotidate, n-C18:1), EC 3.1.1.5
   1-octadec-11-enoyl-sn-glycerol 3-phosphate + Water => Glycerol 3-phosphate + proton + octadecenoate (n-C18:1)  (cytoplasm)
   Genes: ERR1022303.contigs.RAST.CDS.2322

82. anteisopentadecanoyl-glycerol-3-phosphate O-acyltransferase, EC 2.3.1.15
   fa4coa,Anteiso-C15:0 CoA Anteisopentadecanoyl-CoA + Glycerol 3-phosphate + proton => 1-anteisopentadecanoyl-sn-glycerol 3-phosphate (12-methyl-tetradecanoyl, anteiso-C15) + Coenzyme A  (cytoplasm)
   Genes: ERR1022303.contigs.RAST.CDS.1331 and ERR1022303.contigs.RAST.CDS.136

83. anteisopentadecanoyl-1-acylglycerol-3-phosphate O-acyltransferase, EC 2.3.1.51
   1-anteisopentadecanoyl-sn-glycerol 3-phosphate (12-methyl-tetradecanoyl, anteiso-C15) + fa4coa,Anteiso-C15:0 CoA Anteisopentadecanoyl-CoA => Coenzyme A + proton + 1,2-dianteisopentadecanoyl-sn-glycerol 3-phosphate (12-methyl-tetradecanoyl, anteiso-C15)  (cytoplasm)
   Genes: ERR1022303.contigs.RAST.CDS.1712

84. anteisopentadecanoyl-phosphatidate cytidylyltransferase, EC 2.7.7.41
   CTP + proton + 1,2-dianteisopentadecanoyl-sn-glycerol 3-phosphate (12-methyl-tetradecanoyl, anteiso-C15) => CDP-1,2-dianteisopentadecanoylglycerol (12-methyl-tetradecanoyl, anteiso-C15) + Diphosphate  (cytoplasm)
   Genes: ERR1022303.contigs.RAST.CDS.1412

85. anteisopentadecanoyl-CDPdiacylglycerolsn-glycerol-3-phosphate 3-phosphatidyltransferase, EC 2.7.8.5
   CDP-1,2-dianteisopentadecanoylglycerol (12-methyl-tetradecanoyl, anteiso-C15) + Glycerol 3-phosphate => CMP + proton + Phosphatidylglycerophosphate (12-methyl-tetradecanoyl, anteiso-C15)  (cytoplasm)
   Genes: ERR1022303.contigs.RAST.CDS.1583 or ERR1022303.contigs.RAST.CDS.2155

86. anteisopentadecanoyl-Phosphatidylglycerophosphate phosphohydrolase, EC 3.1.3.27
   Water + Phosphatidylglycerophosphate (12-methyl-tetradecanoyl, anteiso-C15) => Phosphatidylglycerol (12-methyl-tetradecanoyl, anteiso-C15) + hydrogenphosphate  (cytoplasm)
   Genes: ERR1022303.contigs.RAST.CDS.2777 or ERR1022303.contigs.RAST.CDS.2028

Subsystem: Glycerophospholipid metabolism